Organism: Azospirillum oryzae. Proteins placed by automatic annotation (unreviewed entries).

Sub-pathway: cob(II)yrinate a,c-diamide from sirohydrochlorin (anaerobic route)
Step 6 of 10: cobalt-precorrin-5B (C(1))-methyltransferase (EC 2.1.1.195). Genes: cbiD (HUE56_04830, A0A6N1AF75)
  Co-precorrin-5B + S-adenosyl-L-methionine = Co-precorrin-6A + S-adenosyl-L-homocysteine [RHEA:26285]
Step 10 of 10: cobyrinate a,c-diamide synthase (glutamine-hydrolyzing) (EC 6.3.5.11). Genes: cbiA (HUE56_04840, A0A6N1ADR9)
  cob(II)yrinate + 2 L-glutamine + 2 ATP + 2 H2O = cob(II)yrinate a,c diamide + 2 L-glutamate + 2 ADP + 2 phosphate + 2 H(+) [RHEA:26289]

Sub-pathway: adenosylcobalamin from cob(II)yrinate a,c-diamide
Step 2 of 7: corrinoid adenosyltransferase (EC 2.5.1.17). Genes: cobO (HUE56_18090, A0A6N1AKT3)
  2 cob(II)yrinate a,c diamide + reduced [electron-transfer flavoprotein] + 2 ATP = 2 adenosylcob(III)yrinate a,c-diamide + 2 triphosphate + oxidized [electron-transfer flavoprotein] + 3 H(+) [RHEA:11528]
  2 cob(II)alamin + reduced [electron-transfer flavoprotein] + 2 ATP = 2 adenosylcob(III)alamin + 2 triphosphate + oxidized [electron-transfer flavoprotein] + 3 H(+) [RHEA:28671]
Step 2 of 7: corrinoid adenosyltransferase (EC 2.5.1.17). Genes: HUE56_23975 (A0A6N1ASQ5)
  2 cob(II)alamin + reduced [electron-transfer flavoprotein] + 2 ATP = 2 adenosylcob(III)alamin + 2 triphosphate + oxidized [electron-transfer flavoprotein] + 3 H(+) [RHEA:28671]
  2 cob(II)yrinate a,c diamide + reduced [electron-transfer flavoprotein] + 2 ATP = 2 adenosylcob(III)yrinate a,c-diamide + 2 triphosphate + oxidized [electron-transfer flavoprotein] + 3 H(+) [RHEA:11528]
Step 5 of 7: adenosylcobinamide-phosphate guanylyltransferase (EC 2.7.7.62); adenosylcobinamide kinase (EC 2.7.1.156). Genes: cobU (HUE56_18095, A0A6N1AN41)
  adenosylcob(III)inamide phosphate + GTP + H(+) = adenosylcob(III)inamide-GDP + diphosphate [RHEA:22712]
  adenosylcob(III)inamide + ATP = adenosylcob(III)inamide phosphate + ADP + H(+) [RHEA:15769]
  adenosylcob(III)inamide + GTP = adenosylcob(III)inamide phosphate + GDP + H(+) [RHEA:15765]
Step 7 of 7: adenosylcobinamide-GDP ribazoletransferase (EC 2.7.8.26). Genes: cobS (HUE56_12580, A0A6N1AIG3)
  alpha-ribazole 5'-phosphate + adenosylcob(III)inamide-GDP = adenosylcob(III)alamin 5'-phosphate + GMP + H(+) [RHEA:23560]
  alpha-ribazole + adenosylcob(III)inamide-GDP = adenosylcob(III)alamin + GMP + H(+) [RHEA:16049]

Not placed at a step:
Member: threonine-phosphate decarboxylase (EC 4.1.1.81). Genes: HUE56_17800 (A0A6N1AWD8)
  O-phospho-L-threonine + H(+) = (R)-1-aminopropan-2-yl phosphate + CO2 [RHEA:11492]
Other members. Genes: HUE56_04800 (A0A6N1ADV8), cobJ (HUE56_04805, A0A6N1AEA5), cobM (HUE56_04825, A0A6N1AFI0), cbiE (HUE56_04815, A0A6N1AGN8), HUE56_04810 (A0A6N1AIU7), HUE56_04795 (A0A6N1AL12), cobD (HUE56_17805, A0A6N1AL60), cobQ (HUE56_18085, A0A6N1AL90), cobD (HUE56_20385, A0A6N1ANC8)

Pathway: adenosylcobalamin biosynthesis (cofactor biosynthesis) in Azospirillum oryzae.
